# Ascorbate and aldarate metabolism - Mollisia scopiformis
KEGG pathway psco00053
Organism: Mollisia scopiformis (Eukaryotes > Fungi > Ascomycetes > Leotiomycetes)
Projected from a reference pathway through KEGG orthologs, so not all of it need apply to this organism.
Class: Metabolism > Carbohydrate metabolism

Reactions
  UDP-glucose => UDP-glucuronate. UDP-glucose + H2O + 2 NAD+ <=> UDP-glucuronate + 2 NADH + 2 H+ (R00286, EC 1.1.1.22). Catalysed by UDPglucose 6-dehydrogenase: LY89DRAFT_148209, LY89DRAFT_734717.
  D-Glucuronate <=> L-Gulonate. L-Gulonate + NADP+ <=> D-Glucuronate + NADPH + H+ (R01481, EC 1.1.1.2). Catalysed by alcohol dehydrogenase (NADP+): LY89DRAFT_418273, LY89DRAFT_583501, LY89DRAFT_594127, LY89DRAFT_597243, LY89DRAFT_601084, LY89DRAFT_723397, LY89DRAFT_771237.
  L-Gulonate <=> L-Gulono-1,4-lactone. L-Gulono-1,4-lactone + H2O <=> L-Gulonate (R02933, EC 3.1.1.17). Catalysed by gluconolactonase: LY89DRAFT_647253, LY89DRAFT_685065, LY89DRAFT_722871.
  myo-Inositol => D-Glucuronate. myo-Inositol + Oxygen <=> D-Glucuronate + H2O (R01184, EC 1.13.99.1). Catalysed by inositol oxygenase: LY89DRAFT_571771, LY89DRAFT_637052.
  D-Glucuronolactone <=> D-Glucarate. D-Glucuronolactone + NAD+ + 2 H2O <=> D-Glucarate + NADH + H+ (R02957, EC 1.2.1.3). Catalysed by aldehyde dehydrogenase (NAD+): LY89DRAFT_161533, LY89DRAFT_585609, LY89DRAFT_682744, LY89DRAFT_708059, LY89DRAFT_711660.
  2,5-Dioxopentanoate <=> 2-Oxoglutarate. 2,5-Dioxopentanoate + NADP+ + H2O <=> 2-Oxoglutarate + NADPH + H+ (R00264, EC 1.2.1.3). Catalysed by aldehyde dehydrogenase (NAD+): LY89DRAFT_161533, LY89DRAFT_585609, LY89DRAFT_682744, LY89DRAFT_708059, LY89DRAFT_711660.
  D-Arabinose <=> D-Arabinono-1,4-lactone. D-Arabinose + NAD+ <=> D-Arabinono-1,4-lactone + NADH + H+ (R01574, EC 1.1.1.116). Catalysed by D-arabinose 1-dehydrogenase: LY89DRAFT_779134.
  D-Arabinono-1,4-lactone => Dehydro-D-arabinono-1,4-lactone. D-Arabinono-1,4-lactone + Oxygen <=> Dehydro-D-arabinono-1,4-lactone + Hydrogen peroxide (R02715, EC 1.1.3.37). Catalysed by D-arabinono-1,4-lactone oxidase: LY89DRAFT_187667.
